Organism: Glycine max
Source: MapMan bin assignment (MapMan store resource 533)

Genes assigned to this bin (2):
- LOC100790625 (probable protein arginine N-methyltransferase 4.2-like)
- LOC100795134 (protein arginine N-methyltransferase PRMT10)

MapMan bin: Protein modification > methylation > arginine N-methyltransferase activities > type-I arginine N-methyltransferase (PRMT10)
Identifier: 18.10.2.1
Parent bin: Protein modification > methylation > arginine N-methyltransferase activities
